# Phytohormone action > salicylic acid > biosynthesis

Organism: Eucalyptus grandis
Source: MapMan bin assignment (PLAZA 5.0)

Phytohormone action > salicylic acid > biosynthesis > isochorismate synthase (1):
LOC104419181

Identifier: 11.8.1
Parent bin: Phytohormone action > salicylic acid
Child terms with annotated genes: Phytohormone action > salicylic acid > biosynthesis > isochorismate synthase (1)
